Isopentenyl diphosphate biosynthesis via DXP pathway in Cyclobacterium xiamenense

Class: Isoprenoid biosynthesis. Proteins placed by automatic annotation (unreviewed entries).

Sub-pathway: isopentenyl diphosphate from 1-deoxy-D-xylulose 5-phosphate
Step 1 of 6: 1-deoxy-D-xylulose-5-phosphate reductoisomerase (EC 1.1.1.267). Genes: dxr (SAMN05192553_103431, A0A1H6YED5)
  2-C-methyl-D-erythritol 4-phosphate + NADP(+) = 1-deoxy-D-xylulose 5-phosphate + NADPH + H(+) [RHEA:13717]
Step 2 of 6: 2-C-methyl-D-erythritol 4-phosphate cytidylyltransferase (EC 2.7.7.60). Genes: ispD (SAMN05192553_10864, A0A1H7AR51)
  2-C-methyl-D-erythritol 4-phosphate + CTP + H(+) = 4-CDP-2-C-methyl-D-erythritol + diphosphate [RHEA:13429]
Step 3 of 6: 4-(cytidine 5'-diphospho)-2-C-methyl-D-erythritol kinase (EC 2.7.1.148). Genes: ispE (SAMN05192553_102868, A0A1H6WWM5)
  4-CDP-2-C-methyl-D-erythritol + ATP = 4-CDP-2-C-methyl-D-erythritol 2-phosphate + ADP + H(+) [RHEA:18437]
Step 4 of 6: 2-C-methyl-D-erythritol 2,4-cyclodiphosphate synthase (EC 4.6.1.12). Genes: ispF (SAMN05192553_102507, A0A1H6WHT4)
  4-CDP-2-C-methyl-D-erythritol 2-phosphate = 2-C-methyl-D-erythritol 2,4-cyclic diphosphate + CMP [RHEA:23864]
Step 5 of 6: (E)-4-hydroxy-3-methylbut-2-enyl-diphosphate synthase (flavodoxin) (EC 1.17.7.3); (E)-4-hydroxy-3-methylbut-2-enyl-diphosphate synthase (ferredoxin) (EC 1.17.7.1). Genes: ispG (SAMN05192553_102790, A0A1H6WLU2)
  (2E)-4-hydroxy-3-methylbut-2-enyl diphosphate + oxidized [flavodoxin] + H2O + 2 H(+) = 2-C-methyl-D-erythritol 2,4-cyclic diphosphate + reduced [flavodoxin] [RHEA:43604]
  (2E)-4-hydroxy-3-methylbut-2-enyl diphosphate + 2 oxidized [2Fe-2S]-[ferredoxin] + H2O = 2-C-methyl-D-erythritol 2,4-cyclic diphosphate + 2 reduced [2Fe-2S]-[ferredoxin] + H(+) [RHEA:26119]
Step 6 of 6: 4-hydroxy-3-methylbut-2-enyl diphosphate reductase (EC 1.17.7.4). Genes: ispH (SAMN05192553_102571, A0A1H6WER6), ispH (SAMN05192553_10377, A0A1H6XXL7)
  dimethylallyl diphosphate + 2 oxidized [2Fe-2S]-[ferredoxin] + H2O = (2E)-4-hydroxy-3-methylbut-2-enyl diphosphate + 2 reduced [2Fe-2S]-[ferredoxin] + 2 H(+) [RHEA:24825]
  isopentenyl diphosphate + 2 oxidized [2Fe-2S]-[ferredoxin] + H2O = (2E)-4-hydroxy-3-methylbut-2-enyl diphosphate + 2 reduced [2Fe-2S]-[ferredoxin] + 2 H(+) [RHEA:24488]
